Glycine cleavage in Cyanobium gracile PCC 6307

Genome GCF_000316515.1 (Cyanobacteriota); 5 of 5 orthologous groups present.

- GcvP1, Glycine cleavage system protein P (pyridoxal-binding), N-terminal domain (COG0403; EC 1.4.4.2): CYAGR_RS12735 (WP_015110241.1, 982 aa)
- GcvP2, Glycine cleavage system protein P (pyridoxal-binding), C-terminal domain (COG1003; EC 1.4.4.2): CYAGR_RS12735 (WP_015110241.1, 982 aa)
- GcvT, Glycine cleavage system protein T (aminomethyltransferase) (COG0404; EC 2.1.2.10): CYAGR_RS11870 (WP_015110066.1, 371 aa)
- GcvH, Glycine cleavage system protein H (lipoate-binding) (COG0509): CYAGR_RS12730 (WP_015110240.1, 129 aa)
- Lpd, Dihydrolipoyl dehydrogenase (COG1249; EC 1.8.1.4): CYAGR_RS01775 (WP_015108045.1, 395 aa), CYAGR_RS01790 (WP_015108048.1, 731 aa), CYAGR_RS04905 (WP_015108677.1, 452 aa), CYAGR_RS06300 (WP_043326678.1, 490 aa), CYAGR_RS11795 (WP_015110051.1, 729 aa)
